Carubv10013370m.g targets
Capsella rubella, PlantRegMap

Method: promoter scan with the factor's binding motif, no further support

Genes with the motif in their promoter (597):
Carubv10000094m.g Carubv10000176m.g Carubv10000202m.g Carubv10000321m.g Carubv10000395m.g Carubv10000413m.g Carubv10000826m.g Carubv10001092m.g Carubv10001093m.g Carubv10001164m.g Carubv10001286m.g Carubv10001433m.g Carubv10001546m.g Carubv10001619m.g Carubv10001703m.g Carubv10001724m.g Carubv10001725m.g Carubv10001743m.g Carubv10001928m.g Carubv10001956m.g Carubv10001958m.g Carubv10002001m.g Carubv10002123m.g Carubv10002138m.g Carubv10002154m.g
Carubv10002191m.g Carubv10002216m.g Carubv10002249m.g Carubv10002354m.g Carubv10002400m.g Carubv10002473m.g Carubv10002497m.g Carubv10002510m.g Carubv10002513m.g Carubv10002535m.g Carubv10002538m.g Carubv10002541m.g Carubv10002613m.g Carubv10002618m.g Carubv10002640m.g Carubv10002645m.g Carubv10002707m.g Carubv10002709m.g Carubv10002764m.g Carubv10002769m.g Carubv10002786m.g Carubv10002831m.g Carubv10002847m.g Carubv10002852m.g Carubv10002875m.g
Carubv10002943m.g Carubv10002975m.g Carubv10002978m.g Carubv10003080m.g Carubv10003142m.g Carubv10003159m.g Carubv10003208m.g Carubv10003255m.g Carubv10003269m.g Carubv10003300m.g Carubv10003328m.g Carubv10003332m.g Carubv10003355m.g Carubv10003402m.g Carubv10003500m.g Carubv10003551m.g Carubv10003650m.g Carubv10003688m.g Carubv10003720m.g Carubv10003772m.g Carubv10003781m.g Carubv10003823m.g Carubv10003846m.g Carubv10003881m.g Carubv10003893m.g
Carubv10003958m.g Carubv10004257m.g Carubv10004324m.g Carubv10004335m.g Carubv10004374m.g Carubv10004399m.g Carubv10004406m.g Carubv10004478m.g Carubv10004639m.g Carubv10004642m.g Carubv10004686m.g Carubv10004687m.g Carubv10004749m.g Carubv10004779m.g Carubv10004967m.g Carubv10005034m.g Carubv10005044m.g Carubv10005188m.g Carubv10005327m.g Carubv10005477m.g Carubv10005533m.g Carubv10005804m.g Carubv10005810m.g Carubv10005875m.g Carubv10005928m.g
Carubv10005929m.g Carubv10005944m.g Carubv10005949m.g Carubv10006183m.g Carubv10006215m.g Carubv10006236m.g Carubv10006296m.g Carubv10006365m.g Carubv10006487m.g Carubv10006507m.g Carubv10006557m.g Carubv10006566m.g Carubv10006628m.g Carubv10006630m.g Carubv10006669m.g Carubv10006733m.g Carubv10006737m.g Carubv10006743m.g Carubv10006891m.g Carubv10006906m.g Carubv10006991m.g Carubv10007000m.g Carubv10007002m.g Carubv10007020m.g Carubv10007090m.g
Carubv10007136m.g Carubv10007176m.g Carubv10007181m.g Carubv10007194m.g Carubv10007233m.g Carubv10007276m.g Carubv10007326m.g Carubv10007388m.g Carubv10007390m.g Carubv10007426m.g Carubv10007441m.g Carubv10007455m.g Carubv10007494m.g Carubv10007547m.g Carubv10007596m.g Carubv10007619m.g Carubv10007674m.g Carubv10007723m.g Carubv10007752m.g Carubv10007827m.g Carubv10007883m.g Carubv10007940m.g Carubv10007959m.g Carubv10007966m.g Carubv10008000m.g
Carubv10008027m.g Carubv10008034m.g Carubv10008035m.g Carubv10008036m.g Carubv10008063m.g Carubv10008116m.g Carubv10008126m.g Carubv10008162m.g Carubv10008209m.g Carubv10008328m.g Carubv10008398m.g Carubv10008428m.g Carubv10008521m.g Carubv10008593m.g Carubv10008742m.g Carubv10008770m.g Carubv10008908m.g Carubv10008972m.g Carubv10009017m.g Carubv10009080m.g Carubv10009211m.g Carubv10009325m.g Carubv10009430m.g Carubv10009442m.g Carubv10009489m.g
Carubv10009559m.g Carubv10009611m.g Carubv10009656m.g Carubv10009769m.g Carubv10009896m.g Carubv10009906m.g Carubv10010097m.g Carubv10010148m.g Carubv10010150m.g Carubv10010195m.g Carubv10010213m.g Carubv10010244m.g Carubv10010245m.g Carubv10010253m.g Carubv10010522m.g Carubv10010571m.g Carubv10010575m.g Carubv10010672m.g Carubv10010700m.g Carubv10010732m.g Carubv10010824m.g Carubv10010845m.g Carubv10010936m.g Carubv10010955m.g Carubv10011020m.g
Carubv10011047m.g Carubv10011166m.g Carubv10011168m.g Carubv10011177m.g Carubv10011225m.g Carubv10011246m.g Carubv10011257m.g Carubv10011328m.g Carubv10011388m.g Carubv10011389m.g Carubv10011455m.g Carubv10011486m.g Carubv10011564m.g Carubv10011569m.g Carubv10011574m.g Carubv10011600m.g Carubv10011661m.g Carubv10011685m.g Carubv10011731m.g Carubv10011756m.g Carubv10011795m.g Carubv10011804m.g Carubv10011825m.g Carubv10011844m.g Carubv10011854m.g
Carubv10011891m.g Carubv10011909m.g Carubv10011922m.g Carubv10011933m.g Carubv10011997m.g Carubv10012022m.g Carubv10012028m.g Carubv10012044m.g Carubv10012051m.g Carubv10012220m.g Carubv10012308m.g Carubv10012321m.g Carubv10012390m.g Carubv10012444m.g Carubv10012503m.g Carubv10012566m.g Carubv10012589m.g Carubv10012615m.g Carubv10012669m.g Carubv10012789m.g Carubv10012847m.g Carubv10013017m.g Carubv10013136m.g Carubv10013239m.g Carubv10013456m.g
Carubv10013615m.g Carubv10013680m.g Carubv10013806m.g Carubv10013822m.g Carubv10013823m.g Carubv10014061m.g Carubv10014123m.g Carubv10014217m.g Carubv10014241m.g Carubv10014254m.g Carubv10014269m.g Carubv10014541m.g Carubv10014569m.g Carubv10014582m.g Carubv10014774m.g Carubv10014881m.g Carubv10014892m.g Carubv10015089m.g Carubv10015140m.g Carubv10015166m.g Carubv10015196m.g Carubv10015205m.g Carubv10015209m.g Carubv10015210m.g Carubv10015278m.g
Carubv10015333m.g Carubv10015347m.g Carubv10015420m.g Carubv10015421m.g Carubv10015430m.g Carubv10015447m.g Carubv10015493m.g Carubv10015536m.g Carubv10015548m.g Carubv10015575m.g Carubv10015602m.g Carubv10015605m.g Carubv10015737m.g Carubv10015754m.g Carubv10015757m.g Carubv10015781m.g Carubv10015878m.g Carubv10015885m.g Carubv10015893m.g Carubv10015946m.g Carubv10015977m.g Carubv10015990m.g Carubv10016019m.g Carubv10016056m.g Carubv10016095m.g
Carubv10016137m.g Carubv10016139m.g Carubv10016202m.g Carubv10016276m.g Carubv10016281m.g Carubv10016308m.g Carubv10016313m.g Carubv10016356m.g Carubv10016428m.g Carubv10016439m.g Carubv10016471m.g Carubv10016520m.g Carubv10016548m.g Carubv10016786m.g Carubv10016802m.g Carubv10016848m.g Carubv10016909m.g Carubv10016928m.g Carubv10016935m.g Carubv10016945m.g Carubv10017023m.g Carubv10017240m.g Carubv10017287m.g Carubv10017633m.g Carubv10017696m.g
Carubv10017708m.g Carubv10017776m.g Carubv10017813m.g Carubv10017860m.g Carubv10017875m.g Carubv10017892m.g Carubv10017954m.g Carubv10018015m.g Carubv10018085m.g Carubv10018163m.g Carubv10018347m.g Carubv10018399m.g Carubv10018409m.g Carubv10018421m.g Carubv10018426m.g Carubv10018528m.g Carubv10018539m.g Carubv10018551m.g Carubv10018552m.g Carubv10018555m.g Carubv10018685m.g Carubv10018731m.g Carubv10018792m.g Carubv10018793m.g Carubv10018808m.g
Carubv10018825m.g Carubv10018842m.g Carubv10018856m.g Carubv10018859m.g Carubv10018861m.g Carubv10018892m.g Carubv10018897m.g Carubv10018909m.g Carubv10018943m.g Carubv10018959m.g Carubv10019010m.g Carubv10019037m.g Carubv10019068m.g Carubv10019079m.g Carubv10019104m.g Carubv10019132m.g Carubv10019151m.g Carubv10019205m.g Carubv10019233m.g Carubv10019283m.g Carubv10019307m.g Carubv10019340m.g Carubv10019366m.g Carubv10019376m.g Carubv10019395m.g
Carubv10019433m.g Carubv10019441m.g Carubv10019443m.g Carubv10019451m.g Carubv10019456m.g Carubv10019473m.g Carubv10019492m.g Carubv10019500m.g Carubv10019506m.g Carubv10019554m.g Carubv10019577m.g Carubv10019613m.g Carubv10019667m.g Carubv10019764m.g Carubv10019952m.g Carubv10020230m.g Carubv10020240m.g Carubv10020509m.g Carubv10020510m.g Carubv10020592m.g Carubv10020599m.g Carubv10020644m.g Carubv10020722m.g Carubv10020756m.g Carubv10020789m.g
Carubv10020801m.g Carubv10020865m.g Carubv10020906m.g Carubv10020916m.g Carubv10020922m.g Carubv10020948m.g Carubv10020976m.g Carubv10020986m.g Carubv10021098m.g Carubv10021126m.g Carubv10021156m.g Carubv10021198m.g Carubv10021207m.g Carubv10021235m.g Carubv10021242m.g Carubv10021268m.g Carubv10021298m.g Carubv10021343m.g Carubv10021355m.g Carubv10021514m.g Carubv10021535m.g Carubv10021544m.g Carubv10021548m.g Carubv10021568m.g Carubv10021584m.g
Carubv10021586m.g Carubv10021602m.g Carubv10021615m.g Carubv10021647m.g Carubv10021677m.g Carubv10021695m.g Carubv10021726m.g Carubv10021738m.g Carubv10021749m.g Carubv10021750m.g Carubv10021790m.g Carubv10021825m.g Carubv10021856m.g Carubv10021887m.g Carubv10021897m.g Carubv10021917m.g Carubv10021933m.g Carubv10021992m.g Carubv10022010m.g Carubv10022017m.g Carubv10022071m.g Carubv10022117m.g Carubv10022145m.g Carubv10022155m.g Carubv10022157m.g
Carubv10022192m.g Carubv10022194m.g Carubv10022270m.g Carubv10022280m.g Carubv10022293m.g Carubv10022323m.g Carubv10022366m.g Carubv10022371m.g Carubv10022383m.g Carubv10022396m.g Carubv10022441m.g Carubv10022465m.g Carubv10022480m.g Carubv10022516m.g Carubv10022666m.g Carubv10022749m.g Carubv10022815m.g Carubv10022828m.g Carubv10022882m.g Carubv10022956m.g Carubv10023061m.g Carubv10023085m.g Carubv10023095m.g Carubv10023153m.g Carubv10023305m.g
Carubv10023525m.g Carubv10023587m.g Carubv10023599m.g Carubv10023601m.g Carubv10023623m.g Carubv10023834m.g Carubv10024091m.g Carubv10024194m.g Carubv10024203m.g Carubv10024267m.g Carubv10024342m.g Carubv10024352m.g Carubv10024454m.g Carubv10024486m.g Carubv10024514m.g Carubv10024559m.g Carubv10024561m.g Carubv10024581m.g Carubv10024634m.g Carubv10024675m.g Carubv10024712m.g Carubv10024740m.g Carubv10024760m.g Carubv10024777m.g Carubv10024824m.g
Carubv10024837m.g Carubv10024856m.g Carubv10024862m.g Carubv10024867m.g Carubv10024918m.g Carubv10024946m.g Carubv10024982m.g Carubv10025030m.g Carubv10025051m.g Carubv10025070m.g Carubv10025074m.g Carubv10025097m.g Carubv10025103m.g Carubv10025120m.g Carubv10025126m.g Carubv10025149m.g Carubv10025150m.g Carubv10025229m.g Carubv10025270m.g Carubv10025314m.g Carubv10025356m.g Carubv10025409m.g Carubv10025419m.g Carubv10025432m.g Carubv10025444m.g
Carubv10025453m.g Carubv10025455m.g Carubv10025492m.g Carubv10025499m.g Carubv10025664m.g Carubv10025666m.g Carubv10025686m.g Carubv10025695m.g Carubv10025803m.g Carubv10025880m.g Carubv10025882m.g Carubv10025975m.g Carubv10025993m.g Carubv10026006m.g Carubv10026051m.g Carubv10026080m.g Carubv10026237m.g Carubv10026239m.g Carubv10026351m.g Carubv10026366m.g Carubv10026424m.g Carubv10026445m.g Carubv10026447m.g Carubv10026504m.g Carubv10026661m.g
Carubv10026817m.g Carubv10026878m.g Carubv10027072m.g Carubv10027134m.g Carubv10027198m.g Carubv10027209m.g Carubv10027455m.g Carubv10027530m.g Carubv10027540m.g Carubv10027596m.g Carubv10027605m.g Carubv10027662m.g Carubv10027673m.g Carubv10027698m.g Carubv10027713m.g Carubv10027756m.g Carubv10027828m.g Carubv10027829m.g Carubv10027879m.g Carubv10027911m.g Carubv10027916m.g Carubv10027935m.g Carubv10027956m.g Carubv10028010m.g Carubv10028031m.g
Carubv10028040m.g Carubv10028076m.g Carubv10028175m.g Carubv10028192m.g Carubv10028196m.g Carubv10028263m.g Carubv10028286m.g Carubv10028299m.g Carubv10028335m.g Carubv10028346m.g Carubv10028360m.g Carubv10028381m.g Carubv10028398m.g Carubv10028426m.g Carubv10028504m.g Carubv10028523m.g Carubv10028524m.g Carubv10028572m.g Carubv10028586m.g Carubv10028587m.g Carubv10028614m.g Carubv10028690m.g
